UDP-alpha-D-xylose biosynthesis in Ascobolus immersus RN42

Class: Nucleotide-sugar biosynthesis. Proteins placed by automatic annotation (unreviewed entries).

Sub-pathway: UDP-alpha-D-xylose from UDP-alpha-D-glucuronate
Step 1 of 1: UDP-glucuronate decarboxylase (EC 4.1.1.35). Genes: BJ508DRAFT_414484 (A0A3N4IC85)
  UDP-alpha-D-glucuronate + H(+) = UDP-alpha-D-xylose + CO2 [RHEA:23916]
